EMBL GEMs Lewinella cohaerens DSM 23179, a genome-scale metabolic model of Lewinella cohaerens DSM 23179: subsystems with one or two reactions
The model file names no subsystems; reactions are grouped by the subsystem or pathway that their identifiers have in BiGG, VMH, KEGG or MetaCyc, so a group may be only a fragment of its pathway.

Benzoate degradation
- CoA + 3-Oxoadipyl-CoA => Acetyl-CoA + Succinyl-CoA in the cytosol. 3-oxoadipyl-CoA thiolase (EC 2.3.1.174), encoded by WP_026211624.1.

Urea cycle and metabolism of amino groups
- 4-Aminobutanal + H2O + NADP+ => 4-Aminobutanoate + 2 H+ + NADPH in the cytosol. 4-Aminobutyraldehyde:NAD+ oxidoreductase (EC 1.2.1.3), encoded by WP_020538163.1.

Carbohydrate Metabolism
- (S)-2-Acetolactate + H+ => CO2 + R Acetoin in the cytosol. Acetolactate decarboxylase (EC 4.1.1.5), encoded by WP_020535665.1.

Propanoate metabolism
- ATP + CoA + Propionate (n-C3:0) => AMP + Propanoyl-CoA + Diphosphate in the cytosol. Acetyl-CoA synthase (propionate) (EC 6.2.1.17), encoded by WP_020539372.1 or WP_020539386.1.
- ATP + Bicarbonate + Propanoyl-CoA => ADP + H+ + (S)-Methylmalonyl-CoA + Phosphate in the cytosol. Propionyl-CoA carboxylase (EC 6.4.1.3), encoded by WP_020535165.1 and WP_020539353.1.

Alternate Carbon, Butanediol Metabolism
- CoA + NAD+ + R Acetoin => Acetaldehyde + Acetyl-CoA + H+ + NADH in the cytosol. Acetoin dehydrogenase, no gene assigned.

Nucleotides
- DAMP + DATP <=> 2 DADP in the cytosol. Adenylate kinase (d form), encoded by WP_020537038.1.
- ATP + H+ + Sulfate => Adenosine 5'-phosphosulfate + Diphosphate in the cytosol. Sulfate adenylyltransferase (EC 2.7.7.4), encoded by WP_020535457.1 and WP_020535458.1.

IMP Biosynthesis
- 5-amino-1-(5-phospho-D-ribosyl)imidazole + CO2 <=> 5-amino-1-(5-phospho-D-ribosyl)imidazole-4-carboxylate + H+ in the cytosol. Phosphoribosylaminoimidazole carboxylase (EC 4.1.1.21), encoded by WP_020534111.1 and WP_020534112.1.

Glycerolipid metabolism
- D-Glyceraldehyde + H+ + NADPH => Glycerol + NADP+ in the cytosol. Alcohol dehydrogenase  glycerol  NADP (EC 1.1.1.72), encoded by WP_020535088.1 or WP_020537545.1.
- D-Glyceraldehyde + H2O + NAD+ => (R)-Glycerate + 2 H+ + NADH in the cytosol. D-Glyceraldehyde dehydrogenase (EC 1.2.1.3), encoded by WP_020538163.1 or WP_020538904.1.

Redox Metabolism
- Hydrogen peroxide + Methanol => Formaldehyde + 2 H2O in the cytosol. Peroxidase (multiple substrates) (EC 1.11.1.7), encoded by WP_020538596.1.
- Formaldehyde + H2O + NAD+ => Formate + 2 H+ + NADH in the cytosol. Aldehyde dehydrogenase  formaldehyde  NAD (EC 1.2.1.46), encoded by WP_020538904.1.

Tryptophan metabolism
- H2O + NAD+ + Indole 3 acetaldehyde => 2 H+ + NADH + Indole 3 acetate in the cytosol. Aldehyde dehydrogenase (indole-3-acetaldehyde, NAD) (EC 1.2.1.3), encoded by WP_020538904.1.
- 2-Oxoglutarate + L-Tryptophan <=> L-Glutamate + Indolepyruvate in the cytosol. Tryptophan transaminase (EC 2.6.1.27), encoded by WP_020535732.1.

Phenylalanine, tyrosine and tryptophan biosynthesis
- Chorismate + Ammonium => Anthranilate + H+ + H2O + Pyruvate in the cytosol. Anthranilate synthase 2 (EC 4.1.3.27), encoded by WP_020537739.1 and WP_020537740.1.

Glycine, serine and threonine metabolism
- Betaine aldehyde + H2O + NAD+ => Glycine betaine + 2 H+ + NADH in the cytosol. Betaine-aldehyde dehydrogenase (EC 1.2.1.8), encoded by WP_020538929.1.
- Glycine + H+ + Lipoylprotein => CO2 + S Aminomethyldihydrolipoylprotein in the cytosol. Glycine-cleavage complex (EC 1.4.4.2), no gene assigned.

Alternate Carbon and Nitrogen source, Amines and Polyamines Metabolism
- Betaine aldehyde + H2O + NADP+ => Glycine betaine + 2 H+ + NADPH in the cytosol. Betaine-aldehyde dehydrogenase (EC 1.2.1.8), encoded by WP_020538929.1.
- H2O + Choline sulfate => Choline + H+ + Sulfate in the cytosol. CHOLINE-SULFATASE-RXN (EC 3.1.6.6), encoded by WP_020539518.1.

Transport, ABC system
- ATP [cytosol] + H2O [cytosol] + Choline sulfate [periplasm] => ADP [cytosol] + H+ [cytosol] + Phosphate [cytosol] + Choline sulfate [cytosol]. Choline sulfate ABC transporter, no gene assigned.

cyanophycin metabolism
- 2 H2O + Cyanophycin (multi-Larginyl-poli [L--aspartic acid]) polimer (n+2) => L-Arginine + L-Aspartate + Cyanophycin (multi-Larginyl-poli [L--aspartic acid]) polimer (n) in the cytosol. Cyanophycinase, encoded by WP_020538901.1.
- L-Arginine + L-Aspartate + 2 ATP + Cyanophycin (multi-Larginyl-poli [L--aspartic acid]) polimer (n) => 2 ADP + 2 H+ + 2 Phosphate + Cyanophycin (multi-Larginyl-poli [L--aspartic acid]) polimer (n+2) in the cytosol. Cyanophycin sinthetase, encoded by WP_020537650.1.

Membrane bioenergetics
- 2 H+ [cytosol] + 0.5 O2 [cytosol] + Menaquinol 7 [cytosol] => H2O [cytosol] + 2 H+ [extracellular space] + Menaquinone 7 [cytosol]. Menaquinol oxidase  71 protons, no gene assigned.
- H+ + NADH + Menaquinone 7 => NAD+ + Menaquinol 7 in the cytosol. NADH dehydrogenase  Menaquinone 7  no proton, encoded by WP_020538746.1.

Purine metabolism
- ATP + Deoxyadenosine => ADP + DAMP + H+ in the cytosol. Deoxyadenosine kinase (EC 2.7.1.76), encoded by WP_020534314.1.
- ATP + Deoxyguanosine => ADP + DGMP + H+ in the cytosol. Deoxyguanosine kinase (EC 2.7.1.113, 2.7.1.145, 2.7.1.74), encoded by WP_020538747.1.

Folate biosynthesis
- Dihydroneopterin => Glycolaldehyde + 2 Amino 4 hydroxy 6 hydroxymethyl 7 8 dihydropteridine in the cytosol. Dihydroneopterin aldolase, encoded by WP_020537961.1.
- Chorismate + Ammonium => 4-amino-4-deoxychorismate + H2O in the cytosol. PABB (EC 2.6.1.85), encoded by WP_020538857.1.

UTP/CTP de novo Synthesis
- (S)-Dihydroorotate + Menaquinone 6 <=> Orotate + Menaquinol 6 in the cytosol. DHORD3 (EC 1.3.3.1), encoded by WP_020536684.1.

Phenylacetyl-CoA pathway
- CoA + 2 H2O + 1,2-Dihydroxy-1,2-dihydrophenylacetyl-CoA => (3S)-3-Hydroxyadipyl-CoA + Acetyl-CoA + H+ + H2 in the cytosol. 1,2-Dihydroxy-1,2-dihydrophenylacetyl-CoA Hydratase/Isomerase/Ketothiolase complex, encoded by WP_020534406.1 and WP_020535882.1 and WP_026211624.1.

Cellulose Metabolism
- 124 H2O + Celluose (n=500 repeating units, beta-1,4 glc) => 125 Cellulose (n=4 repeating units) in the extracellular space. Endoglucanase (beta-1,4 glc) (extracellular), encoded by WP_020536631.1.

Methane metabolism
- Formate + NAD+ => CO2 + NADH in the cytosol. Formate dehydrogenase (EC 1.2.1.2), encoded by WP_020537017.1 and WP_044086330.1.

Photosynthesis
- H+ + NADP+ + 2 Reduced ferredoxin <=> NADPH + 2 Oxidized ferredoxin in the cytosol. Ferredoxin---NADP+ reductase (EC 1.18.1.2), no gene assigned.
- H+ + NADPH + 0.5 O2 => H2O + NADP+ in the cytosol. Mehler reaction (EC 1.6.3.2), encoded by WP_020538327.1.

Glycolysis
- FAD [cytosol] + D-Gluconate [periplasm] <=> FADH2 [cytosol] + 2-Dehydro-D-gluconate [periplasm]. GADktpp (EC 1.1.99.3), encoded by WP_020536454.1 and WP_020539492.1.

One carbon pool by folate
- 5,6,7,8-Tetrahydrofolate + S Aminomethyldihydrolipoylprotein => 5,10-Methylenetetrahydrofolate + Ammonium + Dihydrolipolprotein in the cytosol. Glycine cleavage complex (EC 2.1.2.10), encoded by WP_026211309.1 or (WP_020538364.1 and WP_026211309.1).

Glyoxylate Metabolism
- ATP + (R)-Glycerate => 3-Phospho-D-glycerate + ADP + H+ in the cytosol. Glycerate kinase (EC 2.7.1.31), encoded by WP_020535757.1.
- Glyoxylate + H+ + NADH => Glycolate + NAD+ in the cytosol. Glycolate dehydrogenase (NAD) (EC 1.1.1.79), encoded by WP_020537538.1.

Glycogen Metabolism
- 1124 H2O + Glycogen (n=1500 repeat units) (glc alpha 1,4/6 glc) => 750 D-Glucose + 375 Maltose in the extracellular space. Glycogen hydrolysis by samylases, encoded by WP_020539657.1.

Glutathione metabolism
- 2 Reduced glutathione + Hydrogen peroxide => Oxidized glutathione + 2 H2O in the cytosol. Glutathione peridoxase (EC 1.11.1.9), encoded by WP_020535993.1.
- ATP + 2 H2O + 5-Oxoproline => ADP + L-Glutamate + H+ + Phosphate in the cytosol. 5-Oxoproline amidohydrolase (ATP-hydrolysing) (ir) (EC 3.5.2.9), no gene assigned.

Butanoate metabolism
- CO2 + H2O <=> H+ + Bicarbonate in the cytosol. HCO3 equilibration reaction (EC 4.2.1.1), encoded by WP_020535927.1 or WP_020535933.1 or WP_020538394.1 (can also be spontaneous).

Terpenoid backbone biosynthesis
- Hydroxymethylglutaryl CoA => Acetoacetate + Acetyl-CoA in the cytosol. Hydroxymethylglutaryl-CoA lyase (EC 4.1.3.4), encoded by WP_020534242.1.

Citrate cycle (TCA cycle)
- Isocitrate + NAD+ <=> 2-Oxoglutarate + CO2 + NADH in the cytosol. Isocitrate dehydrogenase (NAD) (EC 1.1.1.41), encoded by WP_020538346.1.

Fatty acid elongation
- Acetyl-CoA + 20 H+ + 7 Malonyl-CoA + 14 NADPH => 7 CO2 + 8 CoA + 6 H2O + Hexadecanoate (n-C16:0) + 14 NADP+ in the cytosol. B-ketoacyl synthetase (palmitate, n-C16:0) (EC 2.3.1.85), encoded by WP_020536307.1 and WP_020537151.1.

Respiratory chain
- D-Lactate + Menaquinone 6 => Pyruvate + Menaquinol 6 in the cytosol. LDH D1, encoded by WP_020537777.1.

Laminarine Metabolism
- H2O + Laminaribiose => 2 D-Glucose in the cytosol. Laminaribiase, encoded by WP_020535482.1 or WP_020537768.1.
- 14 H2O + Laminarin (n=30 repeat units, beta -1,3 glc) => 15 Laminaribiose in the extracellular space. Laminarinase (extracellular), encoded by WP_020537539.1.

Fructose and mannose metabolism
- GTP + H+ + D-Mannose 1-phosphate => GDP-D-mannose + Diphosphate in the cytosol. Mannose 1 phosphate guanylyltransferase (EC 2.7.7.13), encoded by WP_020536122.1.

1 2 Propanediol Catabolism
- CoA + NAD+ + Propanal <=> H+ + NADH + Propanoyl-CoA in the cytosol. Methylmalonate-semialdehyde dehydrogenase (propanol) (EC 1.2.1.87), no gene assigned.

Nicotinate and nicotinamide metabolism
- H+ + Nicotinate + 5-Phospho-alpha-D-ribose 1-diphosphate => Nicotinate D-ribonucleotide + Diphosphate in the cytosol. NAPRTase (EC 2.4.2.11), encoded by WP_020537763.1.

Other
- H+ + Ammonia <=> Ammonium in the cytosol. Ammomnium proton dissociation, spontaneous (no gene).

Biomass and maintenance functions
- ATP + H2O => ADP + H+ + Phosphate in the cytosol. Nucleoside-triphosphatase (ATP) (EC 3.6.4.9), encoded by WP_020534355.1 or WP_020535801.1 or WP_020536298.1 or WP_020537212.1.
- ATP + H2O => ADP + H+ + Phosphate in the cytosol. ATP maintenance requirement (EC 3.6.1.15, 3.6.1.3, 3.6.1.5), spontaneous (no gene).

Gluconeogenesis
- H+ + Pyruvate + Lipoamide => CO2 + S-Acetyldihydrolipoamide in the cytosol. Pyruvate dehydrogenase (lipoamide) (EC 1.2.4.1), encoded by WP_020535210.1 or WP_020537626.1.
- CoA + S-Acetyldihydrolipoamide <=> Acetyl-CoA + Dihydrolipoamide in the cytosol. Pyruvate dehydrogenase (dihydrolipoamide) reversible (EC 2.3.1.12), no gene assigned.

Phenylalanine metabolism
- H2 + O2 + Phenylacetyl-CoA => 1,2-Dihydroxy-1,2-dihydrophenylacetyl-CoA in the cytosol. Phenylacetyl-CoA oxygenase/reductase, no gene assigned.

Respiration
- ATP + Diphosphate => ADP + Inorganic triphosphate in the cytosol. Polyphosphate kinase, encoded by WP_020534077.1 or WP_020535778.1.
- ATP + Phosphate => ADP + Diphosphate in the cytosol. Polyphosphate kinase, encoded by WP_020534077.1 or WP_020535778.1.

Vitamin B6 metabolism
- O2 + Pyridoxine => Hydrogen peroxide + Pyridoxal in the cytosol. Pyridoxine oxidase (EC 1.4.3.5), encoded by WP_020537065.1 or WP_020539091.1.

Pyridoxine Metabolism
- 2 Hydrogen peroxide + Pyridoxamine => 2 H2O + Ammonium + 0.5 O2 + Pyridoxal in the cytosol. Pyridoxal oxidase (EC 1.4.3.5), encoded by WP_020537065.1.

Alternate Carbon source
- H2O + Raffinose => D-Fructose + Melibiose in the periplasm. Raffinose hydrolase (EC 3.2.1.26), no gene assigned.

Glycogen and sucrose metabolism
- D-Fructose 6-phosphate + UDPglucose => H+ + Sucrose 6-phosphate + UDP in the cytosol. Sucrose phosphate synthase (EC 2.4.1.14), encoded by WP_020535635.1.
- H2O + Sucrose 6-phosphate => Phosphate + Sucrose in the cytosol. Sucrose-phosphate phosphatase (EC 3.1.3.24), encoded by WP_020535634.1.

Oxidoreduction of electron transfer metabolites
- H+ + NADPH + Succinyl-CoA <=> CoA + NADP+ + Succinic semialdehyde in the cytosol. Succinyl-coA reductase (NADPH) (EC 1.2.1.76), encoded by WP_020534548.1.

SUCC transport
- ATP [cytosol] + H2O [cytosol] + Succinate [extracellular space] => ADP [cytosol] + H+ [cytosol] + Phosphate [cytosol] + Succinate [cytosol]. Succinate transport via ABC system, encoded by WP_020534975.1.

Lipopolysaccharide biosynthesis
- DTDP-L-rhamnose + NADP+ <=> DTDP-4-dehydro-6-deoxy-L-mannose + H+ + NADPH in the cytosol. DTDP-4-dehydrorhamnose reductase (EC 1.1.1.133), encoded by WP_020537393.1.

Cofactor and Prosthetic Group Metabolism
- Hydrogen peroxide + Reduced thioredoxin => 2 H2O + Oxidized thioredoxin in the cytosol. Hydrogen peroxide reductase (thioredoxin) (EC 1.11.1.16), encoded by (WP_020535776.1 and WP_020537048.1) or (WP_020537048.1 and WP_020538405.1) or (WP_020537048.1 and WP_020539085.1) or (WP_020537048.1 and WP_083937541.1).